Organism: Callithrix jacchus

Receptors in cell-cell communication lists:
1. AGER: listed by ConnectomeDB2025; inferred from the human pair; PMID 29444082
2. TLR4: listed by ConnectomeDB2025; inferred from the human pair; PMID 24833748

Ligand: S100A1